Carbohydrate metabolism > oligosaccharide metabolism > galactinol synthase
Oryza sativa Japonica Group, MapMan bin assignment (MapMan store resource 541)

Identifier: 3.4.1
Parent bin: Carbohydrate metabolism > oligosaccharide metabolism

Genes assigned to this bin (2):
- LOC4332654 (galactinol synthase 1)
- LOC4344351 (galactinol synthase 2)
